# Cucsa.120670 targets

Organism: Cucumis sativus
Source: PlantRegMap
Method: promoter scan with the factor's binding motif, no further support

Genes with the motif in their promoter (335):
Cucsa.327830, Cucsa.117350, Cucsa.286070, Cucsa.156630, Cucsa.149820, Cucsa.069320, Cucsa.037600, Cucsa.375260, Cucsa.228140, Cucsa.238100, Cucsa.205140, Cucsa.072740, Cucsa.309420, Cucsa.394820, Cucsa.195710, Cucsa.356030, Cucsa.103260, Cucsa.077550, Cucsa.162740, Cucsa.250080, Cucsa.175880, Cucsa.256180, Cucsa.049070, Cucsa.033800, Cucsa.097040,
Cucsa.323000, Cucsa.339740, Cucsa.370390, Cucsa.027490, Cucsa.077910, Cucsa.365850, Cucsa.195760, Cucsa.123460, Cucsa.197630, Cucsa.048690, Cucsa.136270, Cucsa.286750, Cucsa.121420, Cucsa.097540, Cucsa.164910, Cucsa.017750, Cucsa.124680, Cucsa.121170, Cucsa.232220, Cucsa.104900, Cucsa.175540, Cucsa.040350, Cucsa.116970, Cucsa.117340, Cucsa.103460,
Cucsa.144130, Cucsa.218540, Cucsa.259540, Cucsa.113950, Cucsa.302040, Cucsa.073260, Cucsa.143770, Cucsa.104960, Cucsa.077500, Cucsa.325220, Cucsa.158000, Cucsa.107850, Cucsa.311060, Cucsa.339390, Cucsa.163000, Cucsa.340060, Cucsa.283550, Cucsa.273180, Cucsa.056100, Cucsa.112620, Cucsa.327670, Cucsa.043400, Cucsa.122100, Cucsa.099300, Cucsa.275730,
Cucsa.065340, Cucsa.336420, Cucsa.043770, Cucsa.114230, Cucsa.097880, Cucsa.032740, Cucsa.241970, Cucsa.212540, Cucsa.082200, Cucsa.246960, Cucsa.249300, Cucsa.332400, Cucsa.283140, Cucsa.244240, Cucsa.103930, Cucsa.289080, Cucsa.157850, Cucsa.059050, Cucsa.248340, Cucsa.357580, Cucsa.011400, Cucsa.175420, Cucsa.063730, Cucsa.284160, Cucsa.289160,
Cucsa.098740, Cucsa.090710, Cucsa.384870, Cucsa.191660, Cucsa.161180, Cucsa.111200, Cucsa.169530, Cucsa.256860, Cucsa.349020, Cucsa.395980, Cucsa.102870, Cucsa.377700, Cucsa.152970, Cucsa.313570, Cucsa.068420, Cucsa.051070, Cucsa.205580, Cucsa.056010, Cucsa.116430, Cucsa.304730, Cucsa.258740, Cucsa.306500, Cucsa.117410, Cucsa.331960, Cucsa.296060,
Cucsa.239580, Cucsa.096010, Cucsa.285420, Cucsa.116750, Cucsa.338650, Cucsa.126300, Cucsa.383180, Cucsa.151800, Cucsa.102400, Cucsa.303630, Cucsa.289100, Cucsa.160950, Cucsa.349030, Cucsa.079330, Cucsa.352510, Cucsa.095070, Cucsa.285020, Cucsa.177510, Cucsa.138400, Cucsa.119170, Cucsa.213360, Cucsa.078400, Cucsa.073010, Cucsa.183380, Cucsa.006230,
Cucsa.378450, Cucsa.319600, Cucsa.050230, Cucsa.157250, Cucsa.249070, Cucsa.001360, Cucsa.340070, Cucsa.218760, Cucsa.352670, Cucsa.143890, Cucsa.296020, Cucsa.313400, Cucsa.032800, Cucsa.029920, Cucsa.349080, Cucsa.084440, Cucsa.337140, Cucsa.017830, Cucsa.122930, Cucsa.007850, Cucsa.177300, Cucsa.135470, Cucsa.303680, Cucsa.122030, Cucsa.252460,
Cucsa.342660, Cucsa.160600, Cucsa.388700, Cucsa.150220, Cucsa.126450, Cucsa.202090, Cucsa.185600, Cucsa.351020, Cucsa.054160, Cucsa.163790, Cucsa.049500, Cucsa.062060, Cucsa.308060, Cucsa.001290, Cucsa.142680, Cucsa.120180, Cucsa.019340, Cucsa.123470, Cucsa.079680, Cucsa.194320, Cucsa.135920, Cucsa.056060, Cucsa.359190, Cucsa.142410, Cucsa.382060,
Cucsa.239530, Cucsa.355830, Cucsa.228150, Cucsa.250260, Cucsa.197320, Cucsa.127500, Cucsa.187440, Cucsa.249920, Cucsa.343110, Cucsa.032310, Cucsa.320300, Cucsa.196540, Cucsa.178420, Cucsa.258540, Cucsa.165620, Cucsa.320630, Cucsa.078590, Cucsa.120940, Cucsa.097780, Cucsa.311290, Cucsa.251110, Cucsa.116340, Cucsa.283610, Cucsa.285590, Cucsa.090880,
Cucsa.106380, Cucsa.307110, Cucsa.197650, Cucsa.065880, Cucsa.185800, Cucsa.161470, Cucsa.126140, Cucsa.157160, Cucsa.045730, Cucsa.310900, Cucsa.054630, Cucsa.193070, Cucsa.313610, Cucsa.372010, Cucsa.327820, Cucsa.153040, Cucsa.252930, Cucsa.072590, Cucsa.042300, Cucsa.258090, Cucsa.124180, Cucsa.362720, Cucsa.258790, Cucsa.264780, Cucsa.285640,
Cucsa.096330, Cucsa.134710, Cucsa.328160, Cucsa.233820, Cucsa.309050, Cucsa.139490, Cucsa.388690, Cucsa.381760, Cucsa.252540, Cucsa.322790, Cucsa.353140, Cucsa.129570, Cucsa.124990, Cucsa.321840, Cucsa.085750, Cucsa.381890, Cucsa.118230, Cucsa.123060, Cucsa.284170, Cucsa.337260, Cucsa.325990, Cucsa.048720, Cucsa.271080, Cucsa.122050, Cucsa.041550,
Cucsa.394980, Cucsa.051320, Cucsa.084520, Cucsa.014050, Cucsa.106480, Cucsa.176290, Cucsa.097770, Cucsa.004670, Cucsa.352180, Cucsa.387770, Cucsa.255550, Cucsa.177640, Cucsa.388530, Cucsa.394810, Cucsa.236420, Cucsa.232940, Cucsa.254860, Cucsa.232310, Cucsa.331950, Cucsa.051080, Cucsa.213110, Cucsa.062930, Cucsa.112290, Cucsa.311690, Cucsa.271180,
Cucsa.250450, Cucsa.196930, Cucsa.307970, Cucsa.034500, Cucsa.285500, Cucsa.188160, Cucsa.033830, Cucsa.170770, Cucsa.198230, Cucsa.103550, Cucsa.306720, Cucsa.076150, Cucsa.360450, Cucsa.096240, Cucsa.235110, Cucsa.077010, Cucsa.312250, Cucsa.341490, Cucsa.139450, Cucsa.123030, Cucsa.320230, Cucsa.106670, Cucsa.069160, Cucsa.198760, Cucsa.078740,
Cucsa.330280, Cucsa.098750, Cucsa.341380, Cucsa.185210, Cucsa.108220, Cucsa.383110, Cucsa.217830, Cucsa.013000, Cucsa.048780, Cucsa.384710
